L-tryptophan biosynthesis in Pseudomonas silesiensis

Class: Amino-acid biosynthesis. Proteins placed by automatic annotation (unreviewed entries).

Sub-pathway: L-tryptophan from chorismate
Step 1 of 5: anthranilate synthase (EC 4.1.3.27). Genes: trpE (PMA3_27470, A0A191Z172)
  chorismate + L-glutamine = anthranilate + pyruvate + L-glutamate + H(+) [RHEA:21732]
Step 2 of 5: anthranilate phosphoribosyltransferase (EC 2.4.2.18). Genes: trpD (PMA3_27455, A0A191Z139)
  N-(5-phospho-beta-D-ribosyl)anthranilate + diphosphate = 5-phospho-alpha-D-ribose 1-diphosphate + anthranilate [RHEA:11768]
Step 3 of 5: phosphoribosylanthranilate isomerase (EC 5.3.1.24). Genes: trpF (PMA3_09045, A0A191YRE0)
  N-(5-phospho-beta-D-ribosyl)anthranilate = 1-(2-carboxyphenylamino)-1-deoxy-D-ribulose 5-phosphate [RHEA:21540]
Step 4 of 5: indole-3-glycerol-phosphate synthase (EC 4.1.1.48). Genes: trpC (PMA3_27450, A0A191Z0K2)
  1-(2-carboxyphenylamino)-1-deoxy-D-ribulose 5-phosphate + H(+) = (1S,2R)-1-C-(indol-3-yl)glycerol 3-phosphate + CO2 + H2O [RHEA:23476]
Step 5 of 5: tryptophan synthase (EC 4.2.1.20). Genes: trpB (PMA3_00215, A0A191YL98), trpA (PMA3_00220, A0A191YLL1)
  (1S,2R)-1-C-(indol-3-yl)glycerol 3-phosphate + L-serine = D-glyceraldehyde 3-phosphate + L-tryptophan + H2O [RHEA:10532]
